Alpha-ribazole biosynthesis in Oxalicibacterium solurbis

Class: Nucleoside biosynthesis. Proteins placed by automatic annotation (unreviewed entries).

Sub-pathway: alpha-ribazole from 5,6-dimethylbenzimidazole
Step 1 of 2: nicotinate-nucleotide--dimethylbenzimidazole phosphoribosyltransferase (EC 2.4.2.21). Genes: cobT (GCM10011430_15090, A0A8J3AW64)
  5,6-dimethylbenzimidazole + nicotinate beta-D-ribonucleotide = alpha-ribazole 5'-phosphate + nicotinate + H(+) [RHEA:11196]
